Amino acids and related molecules in Thermodesulfovibrio yellowstonii DSM 11347
Subsystem of EMBL GEMs Thermodesulfovibrio yellowstonii DSM 11347, a genome-scale metabolic model of Thermodesulfovibrio yellowstonii DSM 11347. It holds 4 reactions and 3 genes.
The model file names no subsystems; reactions are grouped by the subsystem or pathway that their identifiers have in BiGG, VMH, KEGG or MetaCyc, so a group may be only a fragment of its pathway.

reaction | equation | compartment | EC | gene rule | PMID
Acetylornithine deacetylase | N2-Acetyl-L-ornithine + H2O => Acetate + L Ornithine | cytosol | 3.5.1.14, 3.5.1.16 | - | -
Ornithine carbamoyltransferase | Carbamoyl phosphate + L Ornithine <=> L-Citrulline + H+ + Phosphate | cytosol | 2.1.3.3 | YP_002248512.1 | -
Histidinol phosphate transaminase | L-Glutamate + 3-(Imidazol-4-yl)-2-oxopropyl phosphate => 2-Oxoglutarate + H+ + L-Histidinol phosphate | cytosol | 2.6.1.9 | YP_002249555.1 | -
2 keto 4 methylthiobutyrate transamination | L-Aspartate + 2-keto-4-methylthiobutyrate => L-Methionine + Oxaloacetate | cytosol | - | YP_002247988.1 | -